Organism: Lotus japonicus
Source: MapMan bin assignment (PLAZA 5.0)

Genes assigned to this bin (3):
- Lj1g0000780
- Lj3g0005579
- Lj3g0023785

MapMan bin: Lipid metabolism > lipid degradation > phospholipase activities > phospholipase D activities > phospholipase D (PLD-alpha)
Identifier: 5.7.2.4.1
Parent bin: Lipid metabolism > lipid degradation > phospholipase activities > phospholipase D activities
